Solute transport > primary active transport > V-type ATPase complex > peripheral V1 subcomplex > subunit F
Schrenkiella parvula, MapMan bin assignment (PLAZA 5.0)

Identifier: 24.1.1.2.6
Parent bin: Solute transport > primary active transport > V-type ATPase complex > peripheral V1 subcomplex

Genes assigned to this bin (1):
- Sp6g02530
